Organism: Anopheles minimus. Proteins placed by automatic annotation (unreviewed entries).

Member: threonine--tRNA ligase (EC 6.1.1.3). Genes: AMIN005887 (A0A182W6C1)
  tRNA(Thr) + L-threonine + ATP = L-threonyl-tRNA(Thr) + AMP + diphosphate + H(+) [RHEA:24624]
Member. Genes: AMIN000754 (A0A182VRR3)
  [ribosomal protein uS12]-L-proline + 2-oxoglutarate + O2 = [ribosomal protein uS12]-(3S)-3-hydroxy-L-proline + succinate + CO2 [RHEA:54156]
Other members. Genes: AMIN000404 (A0A182VQS3), AMIN000527 (A0A182VR46), AMIN001724 (A0A182VUI1), AMIN002997 (A0A182VY47), AMIN004990 (A0A182W3S9), AMIN006198 (A0A182W776), AMIN007054 (A0A182W9M6), AMIN008054 (A0A182WCG9), AMIN008155 (A0A182WCR8), AMIN010704 (A0A182WJZ7), AMIN011453 (A0A182WM24), AMIN014325 (A0A182WNP8), AMIN016089 (A0A340TBD5)

Pathway: glycosylphosphatidylinositol-anchor biosynthesis (glycolipid biosynthesis) in Anopheles minimus.
